Glycosphingolipid biosynthesis - ganglio series - Anthonomus grandis grandis (boll weevil)
KEGG pathway agrg00604
Organism: Anthonomus grandis grandis (boll weevil) (Eukaryotes > Animals > Insects > Coleoptera)
Projected from a reference pathway through KEGG orthologs, so not all of it need apply to this organism.
Only part of this genome's gene assignments is listed here.
Class: Metabolism > Glycan biosynthesis and metabolism

[Reactions]
GM2 => GM3. GM2 + H2O <=> GM3 + N-Acetyl-D-galactosamine (R06004, EC 3.2.1.52). Catalysed by hexosaminidase: 126734099, 126734232, Hexo1 (126738386), Hexo2 (126748288), 126750721.

[Other genes on the map]
126736749: MFS transporter, PAT family, solute carrier family 33 (acetyl-CoA transportor), member 1 [K03372; EC 2.3.1.-]
